RNA biosynthesis > RNA polymerase III-dependent transcription > TFIIIe transcription factor complex > component NRPC16/RPC34
Oryza sativa Japonica Group, MapMan bin assignment (MapMan store resource 541)

Identifier: 15.4.5.2
Parent bin: RNA biosynthesis > RNA polymerase III-dependent transcription > TFIIIe transcription factor complex

Genes assigned to this bin (1):
- LOC4341464 (DNA-directed RNA polymerase III subunit RPC6)
